Nucleotide Metabolism in Microbacterium ginsengisoli DSM 18659
Subsystem of EMBL GEMs Microbacterium ginsengisoli DSM 18659, a genome-scale metabolic model of Microbacterium ginsengisoli DSM 18659. It holds 4 reactions and 4 genes.
The model file names no subsystems; reactions are grouped by the subsystem or pathway that their identifiers have in BiGG, VMH, KEGG or MetaCyc, so a group may be only a fragment of its pathway.

1. Adenylate kinase (Inorganic triphosphate) (ADK2), EC 2.7.4.3
   AMP + Inorganic triphosphate <-> ADP + Diphosphate  (cytosol)
   Genes: RR49_RS04060

2. CMP deaminase (CMPDAi), EC 3.5.4.12
   CMP + H+ + H2O -> Ammonium + UMP  (cytosol)
   Genes: WP_082483241.1

3. CTP synthase  NH3 (CTPS1), EC 6.3.4.2
   ATP + Ammonium + UTP -> ADP + CTP + 2 H+ + Phosphate  (cytosol)
   Genes: RR49_RS08550

4. 5-Methylcytosine aminohydrolase (MCSNAH), EC 3.5.4.1
   H+ + H2O + 5-Methylcytosine <-> Ammonium + Thymine  (cytosol)
   Genes: tadA